Pathway: Integrated stress response (ISR) signaling pathway - Brucella anthropi OAB
KEGG pathway oah04156
Organism: Brucella anthropi OAB (Prokaryotes > Bacteria > Alphaproteobacteria > Brucella)
The steps and any description are KEGG's general ones. This genome's genes are matched to them by orthology.
Class: Cellular Processes > Cell growth and death

Genes:
* dnaK (DR92_327): chaperone protein DnaK [K04043]
* groL (DR92_3477): chaperonin GroL [K04077; EC 5.6.1.7]
* DR92_4106: chaC-like family protein [K07232; EC 4.3.2.7]
* DR92_532: chaC-like family protein [K07232; EC 4.3.2.7]
